A KEGG organism pathway
Organism: Sphingorhabdus lacus (Prokaryotes > Bacteria > Alphaproteobacteria > Sphingorhabdus)
The steps and any description are KEGG's general ones. This genome's genes are matched to them by orthology.
Only part of this genome's gene assignments is listed here.

## Reaction sequence 1
(1) D-Glucose 1-phosphate => dTDP-glucose. dTTP + D-Glucose 1-phosphate <=> Diphosphate + dTDP-glucose (R02328, EC 2.7.7.24). Catalysed by glucose-1-phosphate thymidylyltransferase: rfbA (EUU25_16165).
(2) dTDP-glucose => dTDP-4-oxo-6-deoxy-D-glucose. dTDP-glucose <=> dTDP-4-oxo-6-deoxy-D-glucose + H2O (R06513, EC 4.2.1.46). Catalysed by dTDP-glucose 4,6-dehydratase: rfbB (EUU25_16175).
(3) dTDP-4-oxo-6-deoxy-D-glucose <=> dTDP-4-dehydro-beta-L-rhamnose (R06514, EC 5.1.3.13). Catalysed by dTDP-4-dehydrorhamnose 3,5-epimerase: rfbC (EUU25_16180).
(4) dTDP-4-dehydro-beta-L-rhamnose => dTDP-L-rhamnose. dTDP-L-rhamnose + NADP+ <=> dTDP-4-dehydro-beta-L-rhamnose + NADPH + H+ (R02777, EC 1.1.1.133). Catalysed by dTDP-4-dehydrorhamnose reductase: rfbD (EUU25_16170).

## Further reactions
1D-myo-Inositol 3-phosphate => myo-Inositol. 1D-myo-Inositol 3-phosphate + H2O <=> myo-Inositol + Orthophosphate (R01187, EC 3.1.3.25). Catalysed by myo-inositol-1(or 4)-monophosphatase: EUU25_04365, EUU25_08155.
D-Glucose => D-Glucose 6-phosphate. ATP + D-Glucose <=> ADP + D-Glucose 6-phosphate (R00299, EC 2.7.1.2). Catalysed by glucokinase: glk (EUU25_02560).

Name of this pathway: Streptomycin biosynthesis - Sphingorhabdus lacus
KEGG pathway slaa00521
Class: Metabolism > Biosynthesis of other secondary metabolites

## Modules complete in this genome
dTDP-L-Rha biosynthesis, Glc-1P => dTDP-L-Rha (M00793)
